Selenocysteinyl-tRNA(Sec) biosynthesis in Rhodococcus rhodnii LMG 5362

Class: Aminoacyl-tRNA biosynthesis. Proteins placed by automatic annotation (unreviewed entries).

Sub-pathway: L-seryl-tRNA(Sec) from L-serine and tRNA(Sec)
Step 1 of 1: serine--tRNA ligase (EC 6.1.1.11). Genes: serS (Rrhod_2054, R7WMX5)
  tRNA(Ser) + L-serine + ATP = L-seryl-tRNA(Ser) + AMP + diphosphate + H(+) [RHEA:12292]
  tRNA(Sec) + L-serine + ATP = L-seryl-tRNA(Sec) + AMP + diphosphate + H(+) [RHEA:42580]
